YL32 (AGStecher/OMM12-Resource): L-phenylalanine degradation VI (Stickland reaction)
Organism: Enterocloster clostridioformis
9 reactions and 5 genes.

1. L-Tryptophan:2-oxoglutarate aminotransferase (rxn00483_c0), EC 2.6.1.1, 2.6.1.57, 2.6.1.27
   2-Oxoglutarate + L-Tryptophan ⇌ L-Glutamate + Indolepyruvate  (cytosol)
   Genes: QQR03154_1 or QQR03431_1

2. L-Phenylalanine:2-oxoglutarate aminotransferase (rxn00493_c0), EC 2.6.1.1, 2.6.1.57, 2.6.1.27
   2-Oxoglutarate + L-Phenylalanine ⇌ L-Glutamate + Phenylpyruvate  (cytosol)
   Genes: QQR03154_1 or QQR03431_1

3. 5-Hydroxy-L-tryptophan:2-oxoglutarate aminotransferase (rxn01947_c0), EC 2.6.1.1, 2.6.1.57, 2.6.1.27
   2-Oxoglutarate + 5-Hydroxy-L-tryptophan ⇌ L-Glutamate + 5-Hydroxyindolepyruvate  (cytosol)
   Genes: QQR03154_1 or QQR03431_1

4. (E)-cinnamoyl-CoA:(R)-phenyllactate CoA-transferase (rxn07603_c0), EC 2.8.3.17
   H+ + PLCT + Cinnamoyl-CoA → (E)-Cinnamate + (R)-Phenyllactyl-CoA  (cytosol)
   Genes: QQR04128_1

5. 3-(aryl)acrylate reductase (rxn40746_c0), EC 1.3.8.15
   (E)-Cinnamate + ETF-Reduced → H+ + ETF-Oxidized + Phenylpropanoate  (cytosol)
   Genes: QQQ99477_1 or QQR01417_1

6. 3-(aryl)acryloyl-CoA:(R)-3-(aryl)lactate CoA-transferase (rxn43343_c0), EC 2.8.3.17
   Indolelactate + (E)-3-(indol-3-yl)acryloyl-CoA ⇌ (R)-3-(indol-3-yl)lactoyl-CoA + (2E)-3-(1H-indol-3-yl)prop-2-enoate  (cytosol)
   Genes: QQR04128_1

7. 3-(aryl)acrylate reductase (rxn45361_c0), EC 1.3.8.15
   ETF-Reduced + (2E)-3-(1H-indol-3-yl)prop-2-enoate → H+ + ETF-Oxidized + 3-(1H-indol-3-yl)propanoate  (cytosol)
   Genes: QQQ99477_1 or QQR01417_1

8. 3-(aryl)acryloyl-CoA:(R)-3-(aryl)lactate CoA-transferase (rxn46948_c0), EC 2.8.3.17
   4-Coumaroyl-CoA + (R)-3-(4-Hydroxyphenyl)lactate ⇌ 4-Coumarate + (2R)-2-hydroxy-3-(4-hydroxyphenyl)propanoyl-CoA  (cytosol)
   Genes: QQR04128_1

9. 3-(aryl)acrylate reductase (rxn46031_c0), EC 1.3.8.15
   ETF-Reduced + 4-Coumarate → H+ + ETF-Oxidized + Phloretate  (cytosol)
   Genes: QQQ99477_1 or QQR01417_1

Genes: QQR03154_1, QQR03431_1, QQR04128_1, QQQ99477_1, QQR01417_1